Nup88
Organism: Rattus norvegicus (translated from human by orthology)
Evidence: text mining, prediction, high-throughput screens or automatic expansion of pathway diagrams; not curated as such by hand
Identifier: O08658
Protein name: Nuclear pore complex protein Nup88

Text-mined or predicted regulation:
- Nfat5 (Nuclear factor of activated T-cells 5) induces transcription of Nup88 [ExTRI; PMID 22992674]
- Transcription factors without a cited paper, each regulates transcription of Nup88: A0A8I5ZPH2, A6IQQ6, A6KIC0, Kmt2b, Tgif2 [ReMap, DoRothEA confidence D]; Fos, Gata2, Gata3, Hnf4a [PAZAR, DoRothEA confidence D]; Myc [RegNetwork, TRED, DoRothEA confidence D]